Organism: Bifidobacterium platyrrhinorum. Proteins placed by automatic annotation (unreviewed entries).

Sub-pathway: GMP from XMP (L-Gln route)
Step 1 of 1: GMP synthase (glutamine-hydrolyzing) (EC 6.3.5.2). Genes: guaA (GFD21_10740, A0A6L9SVQ1)
  XMP + L-glutamine + ATP + H2O = GMP + L-glutamate + AMP + diphosphate + 2 H(+) [RHEA:11680]

Pathway: GMP biosynthesis (purine metabolism) in Bifidobacterium platyrrhinorum.
